Lachancea_thermotolerans (Yeast-Species-GEMs, models): Meiosis - yeast
Organism: Lachancea thermotolerans
5 reactions and 21 genes.

1. adenylate cyclase, EC 4.6.1.1
   ATP => 3',5'-cyclic AMP + diphosphate  (cytoplasm)
   Genes: CYR1

2. D-fructose transport
   D-fructose [extracellular] + H+ [extracellular] => D-fructose [cytoplasm] + H+ [cytoplasm]
   Genes: HXT15 or HXT7 or HXT6 or HXT3 or HXT13 or HXT10 or HXT4 or HXT1 or HXT5 or HXT8 or HXT9 or HXT16 or HXT2 or HXT17 or HXT11

3. D-galactose transport
   D-galactose [extracellular] + H+ [extracellular] => D-galactose [cytoplasm] + H+ [cytoplasm]
   Genes: STL1 or HXT10 or HXT9 or GAL2 or HXT11

4. D-mannose transport
   D-mannose [extracellular] + H+ [extracellular] => D-mannose [cytoplasm] + H+ [cytoplasm]
   Genes: HXT15 or HXT7 or HXT6 or HXT3 or HXT13 or HXT10 or HXT4 or HXT1 or HXT5 or HXT8 or HXT9 or HXT16 or HXT2 or HXT17 or HXT11

5. glucose transport
   D-glucose [extracellular] => D-glucose [cytoplasm]
   Genes: HXT15 or MPH2 or HXT7 or HXT6 or HXT3 or STL1 or HXT13 or HXT10 or HXT4 or HXT1 or HXT5 or HXT8 or HXT9 or HXT16 or MPH3 or GAL2 or HXT2 or HXT17 or HXT11 or CIN10